AMP biosynthesis via de novo pathway in Winogradskyella aurantia

Class: Purine metabolism. Proteins placed by automatic annotation (unreviewed entries).

Sub-pathway: AMP from IMP
Step 1 of 2: adenylosuccinate synthase (EC 6.3.4.4). Genes: purA (CA834_05415, A0A265UYB1)
  IMP + L-aspartate + GTP = N(6)-(1,2-dicarboxyethyl)-AMP + GDP + phosphate + 2 H(+) [RHEA:15753]
Step 2 of 2: adenylosuccinate lyase (EC 4.3.2.2). Genes: CA834_10840 (A0A265US58)
  (2S)-2-[5-amino-1-(5-phospho-beta-D-ribosyl)imidazole-4-carboxamido]succinate = 5-amino-1-(5-phospho-beta-D-ribosyl)imidazole-4-carboxamide + fumarate [RHEA:23920]
  N(6)-(1,2-dicarboxyethyl)-AMP = fumarate + AMP [RHEA:16853]
